One subsystem of EMBL GEMs Ventosimonas gracilis CV58, a genome-scale metabolic model of Ventosimonas gracilis CV58: 3 reactions and 2 genes.
The model file names no subsystems; reactions are grouped by the subsystem or pathway that their identifiers have in BiGG, VMH, KEGG or MetaCyc, so a group may be only a fragment of its pathway.

1. Dihydroneopterin aldolase
   Dihydroneopterin → Glycolaldehyde + 2 Amino 4 hydroxy 6 hydroxymethyl 7 8 dihydropteridine  (cytosol)

2. Dihydropteroate synthase
   4-Aminobenzoate + 2 Amino 4 hydroxy 6 hydroxymethyl 7 8 dihydropteridine → Dihydropteroate + H2O  (cytosol)
   Genes: WP_079214055.1

3. PABB, EC 2.6.1.85
   Chorismate + Ammonium → 4-amino-4-deoxychorismate + H2O  (cytosol)
   Genes: WP_068391503.1

Genes: WP_079214055.1, WP_068391503.1

Subsystem: Folate biosynthesis